7,8-dihydroneopterin triphosphate biosynthesis in Ruegeria meonggei

Class: Cofactor biosynthesis. Proteins placed by automatic annotation (unreviewed entries).

Sub-pathway: 7,8-dihydroneopterin triphosphate from GTP
Step 1 of 1: GTP cyclohydrolase I (EC 3.5.4.16). Genes: folE2 (RUM8411_01230, A0A1X6YSY8)
  GTP + H2O = 7,8-dihydroneopterin 3'-triphosphate + formate + H(+) [RHEA:17473]
